Glyoxylate cycle in Aphanomyces invadans

Class: Carbohydrate metabolism. Proteins placed by automatic annotation (unreviewed entries).

Sub-pathway: (S)-malate from isocitrate
Step 2 of 2: malate synthase (EC 2.3.3.9). Genes: DYB32_007895 (A0A3R6VIG5), DYB32_001041 (A0A418B7X6)
  glyoxylate + acetyl-CoA + H2O = (S)-malate + CoA + H(+) [RHEA:18181]
